Organism: Glycine max
Source: MapMan bin assignment (PLAZA 5.0)

Genes assigned to this bin (4):
- LOC100786522 (two-component response regulator-like APRR1)
- LOC100799728 (two-component response regulator-like APRR1)
- LOC100813917 (two-component response regulator-like APRR1)
- TOC1 (timing of CAB expression 1)

MapMan bin: Multi-process regulation > circadian clock system > evening oscillator protein (TOC1)
Identifier: 27.1.3
Parent bin: Multi-process regulation > circadian clock system
